# Peroxisome - Actinomyces sp. Chiba101
KEGG pathway actc04146
Organism: Actinomyces sp. Chiba101 (Prokaryotes > Bacteria > Actinomycetota > Actinomyces)
Projected from a reference pathway through KEGG orthologs, so not all of it need apply to this organism.
Class: Cellular Processes > Transport and catabolism

Peroxisomes are essential organelles that play a key role in redox signalling and lipid homeostasis. They contribute to many crucial metabolic processes such as fatty acid oxidation, biosynthesis of ether lipids and free radical detoxification. The biogenesis of peroxisomes starts with the early peroxins PEX3, PEX16 and PEX19 and proceeds via several steps. The import of membrane proteins into peroxisomes needs PEX19 for recognition, targeting and insertion via docking at PEX3. Matrix proteins in the cytosol are recognized by peroxisomal targeting signals (PTS) and transported to the docking complex at the peroxisomal membrane. Peroxisomes' deficiencies lead to severe and often fatal inherited peroxisomal disorders (PD). PDs are usually classified in two groups. The first group is disorders of peroxisome biogenesis which include Zellweger syndrome, and the second group is single peroxisomal enzyme deficiencies.

[Genes]
- CHIBA101_0968: long-chain-fatty-acid--CoA ligase [K01897; EC 6.2.1.3]
- CHIBA101_1755: AMP-dependent synthetase and ligase [K01897; EC 6.2.1.3]
- CHIBA101_1756: long-chain-fatty-acid--CoA ligase [K01897; EC 6.2.1.3]
- CHIBA101_0844: NUDIX domain protein [K03426; EC 3.6.1.22]
- CHIBA101_1877: isocitrate dehydrogenase, NADP-dependent [K00031; EC 1.1.1.42]
- CHIBA101_1087: superoxide dismutase [K04564; EC 1.15.1.1]
